Biotin biosynthesis in Anseongella ginsenosidimutans

Class: Cofactor biosynthesis. Proteins placed by automatic annotation (unreviewed entries).

Sub-pathway: 7,8-diaminononanoate from 8-amino-7-oxononanoate (SAM route)
Step 1 of 1: adenosylmethionine--8-amino-7-oxononanoate transaminase (EC 2.6.1.62). Genes: bioA (EDD80_105130, A0A4V2UTR1)
  (8S)-8-amino-7-oxononanoate + S-adenosyl-L-methionine = S-adenosyl-4-methylsulfanyl-2-oxobutanoate + (7R,8S)-7,8-diammoniononanoate [RHEA:16861]

Sub-pathway: biotin from 7,8-diaminononanoate
Step 1 of 2: dethiobiotin synthase (EC 6.3.3.3). Genes: bioD (EDD80_105165, A0A4R3KRJ3)
  (7R,8S)-7,8-diammoniononanoate + CO2 + ATP = (4R,5S)-dethiobiotin + ADP + phosphate + 3 H(+) [RHEA:15805]
  (7R,8S)-8-amino-7-(carboxyamino)nonanoate + ATP = (4R,5S)-dethiobiotin + ADP + phosphate + H(+) [RHEA:63684]
Step 2 of 2: biotin synthase (EC 2.8.1.6). Genes: bioB (EDD80_109118, A0A4V2UTH5)
  (4R,5S)-dethiobiotin + (sulfur carrier)-SH + 2 reduced [2Fe-2S]-[ferredoxin] + 2 S-adenosyl-L-methionine = (sulfur carrier)-H + biotin + 2 5'-deoxyadenosine + 2 L-methionine + 2 oxidized [2Fe-2S]-[ferredoxin] [RHEA:22060]
